A KEGG organism pathway
Organism: Perognathus longimembris pacificus (Pacific pocket mouse) (Eukaryotes > Animals > Mammals > Rodents)
The steps and any description are KEGG's general ones. This genome's genes are matched to them by orthology.

[Reaction sequence 1]
(1) D-Fructose 6-phosphate => D-Glucosamine 6-phosphate. L-Glutamine + D-Fructose 6-phosphate <=> L-Glutamate + D-Glucosamine 6-phosphate (R00768, EC 2.6.1.16). Catalysed by glutamine---fructose-6-phosphate transaminase (isomerizing): Gfpt1 (125356287), Gfpt2 (125342057).
(2) D-Glucosamine 6-phosphate => N-Acetyl-D-glucosamine 6-phosphate. Acetyl-CoA + D-Glucosamine 6-phosphate <=> CoA + N-Acetyl-D-glucosamine 6-phosphate (R02058, EC 2.3.1.4). Catalysed by glucosamine-phosphate N-acetyltransferase: Gnpnat1 (125363671).
(3) N-Acetyl-D-glucosamine 6-phosphate <=> N-Acetyl-alpha-D-glucosamine 1-phosphate (R08193, EC 5.4.2.3). Catalysed by phosphoacetylglucosamine mutase: Pgm3 (125357020).
(4) N-Acetyl-alpha-D-glucosamine 1-phosphate => UDP-N-acetyl-alpha-D-glucosamine. UTP + N-Acetyl-alpha-D-glucosamine 1-phosphate <=> Diphosphate + UDP-N-acetyl-alpha-D-glucosamine (R00416, EC 2.7.7.23). Catalysed by UDP-N-acetylglucosamine/UDP-N-acetylgalactosamine diphosphorylase: Uap1l1 (125351522), 125345284, Uap1 (125359265).

[Reaction sequence 2]
(1) alpha-D-Glucose => alpha-D-Glucose 6-phosphate. ATP + alpha-D-Glucose <=> ADP + alpha-D-Glucose 6-phosphate (R01786, EC 2.7.1.1, 2.7.1.2). Catalysed by hexokinase: Hkdc1 (125346404), Hk1 (125346406), Hk3 (125341869), Hk2 (125356388); glucokinase: Gck (125345524).
(2) alpha-D-Glucose 6-phosphate <=> D-Glucose 1-phosphate. D-Glucose 1-phosphate <=> alpha-D-Glucose 6-phosphate (R00959, EC 5.4.2.2). Catalysed by phosphoglucomutase: Pgm1 (125355252); phosphoglucomutase / phosphopentomutase: Pgm2 (125364751).
(3) D-Glucose 1-phosphate <=> UDP-glucose. UTP + D-Glucose 1-phosphate <=> Diphosphate + UDP-glucose (R00289, EC 2.7.7.9). Catalysed by UTP--glucose-1-phosphate uridylyltransferase: Ugp2 (125356252).

[Reaction sequence 3]
(1) D-Mannose => D-Mannose 6-phosphate. ATP + D-Mannose <=> ADP + D-Mannose 6-phosphate (R01326, EC 2.7.1.1). Catalysed by hexokinase: Hkdc1, Hk1, Hk3, Hk2.
(2) D-Mannose 6-phosphate <=> D-Mannose 1-phosphate (R01818, EC 5.4.2.8). Catalysed by phosphomannomutase: Pmm2 (125340382), Pmm1 (125357798).
(3) D-Mannose 1-phosphate <=> GDP-mannose. GTP + D-Mannose 1-phosphate <=> Diphosphate + GDP-mannose (R00885, EC 2.7.7.13). Catalysed by mannose-1-phosphate guanylyltransferase: Gmppb (125342578), Gmppa (125350269).

[Reaction sequence 4]
(1) alpha-D-Galactose => alpha-D-Galactose 1-phosphate. ATP + alpha-D-Galactose <=> ADP + alpha-D-Galactose 1-phosphate (R01092, EC 2.7.1.6). Catalysed by galactokinase: Galk1 (125365695).
(2) alpha-D-Galactose 1-phosphate <=> UDP-alpha-D-galactose. UDP-glucose + alpha-D-Galactose 1-phosphate <=> D-Glucose 1-phosphate + UDP-alpha-D-galactose (R00955, EC 2.7.7.12). Catalysed by UDPglucose--hexose-1-phosphate uridylyltransferase: Galt (125366498).

[Reaction sequence 5]
(1) L-Fucose => L-Fucose 1-phosphate. ATP + L-Fucose <=> ADP + L-Fucose 1-phosphate (R03161, EC 2.7.1.52). Catalysed by fucokinase: Fcsk (125358199).
(2) L-Fucose 1-phosphate <=> GDP-L-fucose. GTP + L-Fucose 1-phosphate <=> Diphosphate + GDP-L-fucose (R01951, EC 2.7.7.30). Catalysed by fucose-1-phosphate guanylyltransferase: Fpgt (125355304).

[Reaction sequence 6 (genes listed for only part of it)]
(1) UDP-glucose => UDP-glucuronate. UDP-glucose + H2O + 2 NAD+ <=> UDP-glucuronate + 2 NADH + 2 H+ (R00286, EC 1.1.1.22). Catalysed by UDPglucose 6-dehydrogenase: Ugdh (125364670).
(2) UDP-glucuronate => UDP-D-xylose. UDP-glucuronate <=> UDP-D-xylose + CO2 (R01384, EC 4.1.1.35). Catalysed by UDP-glucuronate decarboxylase: Uxs1 (125356134).
(3) UDP-D-xylose <=> UDP-L-arabinose. Reaction R01473. No gene is listed for this step.

[Further reactions]
* N-Acetyl-alpha-D-galactosamine 1-phosphate <=> UDP-N-acetyl-D-galactosamine. UTP + N-Acetyl-alpha-D-galactosamine 1-phosphate <=> Diphosphate + UDP-N-acetyl-D-galactosamine (R10183, EC 2.7.7.83). Catalysed by UDP-N-acetylglucosamine/UDP-N-acetylgalactosamine diphosphorylase: Uap1l1, 125345284, Uap1.
* N-Acetyl-D-glucosamine => N-Acetyl-D-glucosamine 6-phosphate. ATP + N-Acetyl-D-glucosamine <=> ADP + N-Acetyl-D-glucosamine 6-phosphate (R01201, EC 2.7.1.59). Catalysed by N-acetylglucosamine kinase: Nagk (125356312).
* D-Fructose 6-phosphate <=> D-Mannose 6-phosphate. D-Mannose 6-phosphate <=> D-Fructose 6-phosphate (R00772, EC 5.3.1.8). Catalysed by mannose-6-phosphate isomerase: Mpi (125368492).
* UDP-glucose <=> UDP-alpha-D-galactose (R00291, EC 5.1.3.2). Catalysed by UDP-glucose 4-epimerase: Gale (125354715).
* D-Glucosamine 6-phosphate => D-Fructose 6-phosphate. D-Glucosamine 6-phosphate + H2O <=> D-Fructose 6-phosphate + Ammonia (R00765, EC 3.5.99.6). Catalysed by glucosamine-6-phosphate deaminase: Gnpda1 (125339987), Gnpda2 (125364388).
* Chitin => N-Acetyl-D-glucosamine. Chitin + H2O <=> N-Acetyl-D-glucosamine + Chitin (R01206, EC 3.2.1.14). Catalysed by chitinase: Chia (125354362), Chit1 (125359294).
* N-Acetyl-D-glucosamine <=> N-Acetyl-D-mannosamine (R01207, EC 5.1.3.8). Catalysed by N-acylglucosamine 2-epimerase: Renbp (125344264).
* N-Acetyl-D-mannosamine => N-Acetyl-D-mannosamine 6-phosphate. ATP + N-Acetyl-D-mannosamine <=> ADP + N-Acetyl-D-mannosamine 6-phosphate (R02705, EC 2.7.1.60). Catalysed by bifunctional UDP-N-acetylglucosamine 2-epimerase / N-acetylmannosamine kinase: Gne (125341358).
* N-Acetyl-D-glucosamine 6-phosphate => D-Glucosamine 6-phosphate. N-Acetyl-D-glucosamine 6-phosphate + H2O <=> D-Glucosamine 6-phosphate + Acetate (R02059, EC 3.5.1.25). Catalysed by N-acetylglucosamine-6-phosphate deacetylase: Amdhd2 (125340826).
* D-Glucosamine => D-Glucosamine 6-phosphate. ATP + D-Glucosamine <=> ADP + D-Glucosamine 6-phosphate (R01961, EC 2.7.1.1). Catalysed by hexokinase: Hkdc1, Hk1, Hk3, Hk2.
* Chitin => Chitobiose. Chitin + H2O <=> Chitobiose + Chitin (R02334, EC 3.2.1.14). Catalysed by chitinase: Chia, Chit1.
* Chitobiose => N-Acetyl-D-glucosamine. Chitobiose + H2O <=> 2 N-Acetyl-D-glucosamine (R00022, EC 3.2.1.52). Catalysed by hexosaminidase: Hexb (125367402), Hexa (125368525).
* alpha-D-Glucose 6-phosphate <=> beta-D-Fructose 6-phosphate (R02740, EC 5.3.1.9). Catalysed by glucose-6-phosphate isomerase: Gpi (125338782), 125350350.
* alpha-D-Glucose 6-phosphate <=> D-Fructose 6-phosphate (R13199, EC 5.3.1.9). Catalysed by glucose-6-phosphate isomerase: Gpi, 125350350.
* GDP-L-fucose <=> GDP-4-dehydro-6-deoxy-D-mannose. GDP-L-fucose + NADP+ <=> GDP-4-dehydro-6-deoxy-D-mannose + NADPH + H+ (R05692, EC 1.1.1.271). Catalysed by GDP-L-fucose synthase: Gfus (125360538).
* D-Fructose => D-Fructose 6-phosphate. ATP + D-Fructose <=> ADP + D-Fructose 6-phosphate (R00760, EC 2.7.1.1). Catalysed by hexokinase: Hkdc1, Hk1, Hk3, Hk2.
* N-Acetyl-D-galactosamine => N-Acetyl-alpha-D-galactosamine 1-phosphate. N-Acetyl-D-galactosamine + ATP <=> N-Acetyl-alpha-D-galactosamine 1-phosphate + ADP (R08967, EC 2.7.1.157). Catalysed by N-acetylgalactosamine kinase: Galk2 (125340907).

[Other genes on the map]
* Nans (125345837): sialic acid synthase [K05304; EC 2.5.1.56, 2.5.1.57, 2.5.1.132]
* Nanp (125353172): N-acylneuraminate-9-phosphatase [K01097; EC 3.1.3.29]
* Npl (125359251): N-acetylneuraminate lyase [K01639; EC 4.1.3.3]
* Cmas (125342877): N-acylneuraminate cytidylyltransferase [K21749; EC 2.7.7.43, 2.7.7.92]
* 125352960: cytidine monophosphate-N-acetylneuraminic acid hydroxylase isoform X1 [K08080; EC 1.14.18.2]
* Cyb5r5 (125355193): NADH-cytochrome b5 reductase-like isoform X1 [K00326; EC 1.6.2.2]
* 125362421: NADH-cytochrome b5 reductase 2 [K00326; EC 1.6.2.2]
* 125357016: cytochrome b5 reductase 4 isoform X1 [K00326; EC 1.6.2.2]
* 125357436: NADH-cytochrome b5 reductase 3 [K00326; EC 1.6.2.2]
* 125359817: NADH-cytochrome b5 reductase 1 [K00326; EC 1.6.2.2]
* Gmds (125353058): GDP-mannose 4,6 dehydratase [K01711; EC 4.2.1.47]

[Compounds on the reference map, across all species]
UDP-glucose; D-Glucose; UDP-N-acetyl-alpha-D-glucosamine; UDP-alpha-D-galactose; D-Fructose 6-phosphate; D-Fructose; GDP-mannose; D-Glucose 1-phosphate; CMP-N-acetylneuraminate; N-Acetyl-D-glucosamine; D-Mannose; UDP-glucuronate; D-Xylose; UDP-D-xylose; D-Glucuronate; UDP-N-acetyl-D-galactosamine; D-Arabinose; L-Arabinose; alpha-D-Glucose; N-Acetylneuraminate; D-Mannose 6-phosphate; GDP-L-fucose; D-Glucosamine; D-Galacturonate; D-Glucosamine 6-phosphate; N-Acetyl-D-glucosamine 6-phosphate; GDP-glucose; alpha-D-Galactose 1-phosphate; Chitin; ADP-glucose; CDP-glucose; UDP-D-galacturonate; D-Mannose 1-phosphate; N-Acetyl-D-mannosamine; alpha-D-Glucose 6-phosphate; Pectin; Chitosan; UDP-L-arabinose; GDP-D-mannuronate; alpha-D-Galactose; Ferricytochrome b5; Ferrocytochrome b5; L-Fucose; UDP-N-acetylmuramate; N-Acetyl-D-galactosamine; UDP-N-acetyl-D-mannosamine; CDP-4-dehydro-6-deoxy-D-glucose; GDP-4-dehydro-6-deoxy-D-mannose; UDP-apiose; Chitobiose; CDP-abequose; UDP-L-rhamnose; GDP-L-galactose; 1,4-beta-D-Xylan; Arabinan; N-Acetylmuramate; GDP-6-deoxy-D-talose; L-Fucose 1-phosphate; GDP-6-deoxy-D-mannose; N-Glycoloyl-neuraminate; CDP-3,6-dideoxy-D-glucose; CDP-3,6-dideoxy-D-mannose; CMP-N-glycoloylneuraminate; UDP-alpha-D-galactofuranose; beta-L-Arabinose 1-phosphate; 1-Phospho-alpha-D-galacturonate; UDP-4-dehydro-6-deoxy-D-glucose; N-Acetyl-D-mannosamine 6-phosphate; CDP-4-dehydro-3,6-dideoxy-D-glucose; N-Acetyl-alpha-D-glucosamine 1-phosphate; UDP-N-acetyl-2-amino-2-deoxy-D-glucuronate; UDP-2-acetamido-4-dehydro-2,6-dideoxyglucose; UDP-2-acetamido-4-amino-2,4,6-trideoxy-alpha-D-glucose; UDP-N-acetyl-3-(1-carboxyvinyl)-D-glucosamine; D-Glucuronate 1-phosphate; D-Glucosaminide; alpha-D-Glucosamine 1-phosphate; UDP-N-acetyl-D-mannosaminouronate; N-Acetylneuraminate 9-phosphate; D-Galactosamine 6-phosphate; UDP-6-sulfoquinovose; UDP-N-acetyl-D-galactosaminuronic acid; GDP-L-gulose; UDP-L-Ara4N; UDP-L-Ara4FN; UDP-L-Ara4O; Undecaprenyl phosphate alpha-L-Ara4FN; Undecaprenyl phosphate alpha-L-Ara4N; alpha-D-Arabinopyranose 1-phosphate; N-Acetylmuramic acid 6-phosphate; GDP-D-arabinopyranose; CDP-4-dehydro-3,6-dideoxy-D-glucose epimer; CDP-ascarylose; UDP-4-keto-rhamnose; N-Acetyl-alpha-D-galactosamine 1-phosphate; UDP-L-arabinofuranose; UDP-2,3-diacetamido-2,3-dideoxy-alpha-D-glucuronate; UDP-2,3-diacetamido-2,3-dideoxy-alpha-D-mannuronate; 1,6-Anhydro-N-acetyl-beta-muramate; UDP-2-acetamido-2,6-dideoxy-beta-L-arabino-hexos-4-ulose; UDP-4-amino-4,6-dideoxy-N-acetyl-beta-L-altrosamine; UDP-2,4-bis(acetamido)-2,4,6-trideoxy-beta-L-altropyranose; 2,4-Bis(acetamido)-2,4,6-trideoxy-beta-L-altropyranose; Pseudaminic acid; CMP-pseudaminic acid; UDP-N,N'-diacetylbacillosamine; UDP-2-acetamido-3-amino-2,3-dideoxy-alpha-D-glucuronate; UDP-2-acetamido-2-deoxy-alpha-D-ribo-hex-3-uluronate; N,N'-Diacetyllegionaminate; CMP-N,N'-diacetyllegionaminate; 2,4-Diacetamido-2,4,6-trideoxy-D-mannopyranose; GDP-4-amino-4,6-dideoxy-alpha-D-mannose; GDP-4-acetamido-4,6-dideoxy-alpha-D-mannose; 3-Deoxy-D-glycero-D-galacto-non-2-ulopyranosonate; N-Acetylmuramic acid alpha-1-phosphate; 3-Deoxy-D-glycero-D-galacto-non-2-ulopyranosonate 9-phosphate; CMP-3-deoxy-D-glycero-D-galacto-non-2-ulopyranosonate; alpha-D-Galactosamine 1-phosphate

This pathway is Amino sugar and nucleotide sugar metabolism - Perognathus longimembris pacificus (Pacific pocket mouse).
KEGG pathway plop00520
Class: Metabolism > Carbohydrate metabolism

[Modules complete in this genome]
* UDP-Glc biosynthesis, Glc => UDP-Glc (M00549)
* UDP-Gal biosynthesis, Gal => UDP-Gal (M00554)
* UDP-GlcNAc biosynthesis, eukaryotes, Fru-6P => UDP-GlcNAc (M00892)
* UDP-GlcNAc biosynthesis, GlcNAc => UDP-GlcNAc (M01003)
* GDP-Man biosynthesis, Man => GDP-Man (M01015)
* GDP-L-Fuc biosynthesis, L-Fuc => GDP-L-Fuc (M01001)
* GDP-Man biosynthesis, Fru-6P => GDP-Man (M01000)

[Related pathways]
* Glycolysis / Gluconeogenesis; Pentose and glucuronate interconversions; Fructose and mannose metabolism; Galactose metabolism; Ascorbate and aldarate metabolism; Starch and sucrose metabolism; N-Glycan biosynthesis; Neomycin, kanamycin and gentamicin biosynthesis
